# Cytoskeleton organisation > microfilament network

Organism: Capsicum annuum
Source: MapMan bin assignment (PLAZA 5.0)

Cytoskeleton organisation > microfilament network > actin filament protein (14):
CAN.G1013.25, CAN.G128.41, CAN.G1702.9, CAN.G175.24, CAN.G249.6, CAN.G26.40, CAN.G30.20, CAN.G326.15, CAN.G327.16, CAN.G34.8, CAN.G394.53, CAN.G530.12, CAN.G786.11, CAN.G941.33

Cytoskeleton organisation > microfilament network > actin polymerisation (62):
CAN.G1075.26, CAN.G11.24, CAN.G111.6, CAN.G1110.15, CAN.G1165.2, CAN.G1213.3, CAN.G124.22, CAN.G1382.4, CAN.G1424.12, CAN.G1459.12, CAN.G1459.5, CAN.G149.8, CAN.G1529.2, CAN.G159.5, CAN.G1759.6, CAN.G176.10, CAN.G1858.2, CAN.G1964.1, CAN.G2012.2, CAN.G220.89, CAN.G2225.1, CAN.G2225.2, CAN.G253.10, CAN.G26.7, CAN.G265.5,
CAN.G278.10, CAN.G28.20, CAN.G283.3, CAN.G290.18, CAN.G309.62, CAN.G337.157, CAN.G337.46, CAN.G362.11, CAN.G37.8, CAN.G370.75, CAN.G41.14, CAN.G415.7, CAN.G43.32, CAN.G446.1, CAN.G473.125, CAN.G479.54, CAN.G481.24, CAN.G567.31, CAN.G587.12, CAN.G588.55, CAN.G61.7, CAN.G641.20, CAN.G676.34, CAN.G688.2, CAN.G745.4,
CAN.G767.6, CAN.G78.141, CAN.G78.42, CAN.G786.24, CAN.G800.9, CAN.G853.30, CAN.G86.21, CAN.G874.28, CAN.G874.42, CAN.G896.10, CAN.G9.2, CAN.G97.17

Cytoskeleton organisation > microfilament network > actin organisation (5):
CAN.G1.44, CAN.G1412.2, CAN.G798.53, CAN.G96.7, CAN.G960.69

Cytoskeleton organisation > microfilament network > myosin microfilament-based motor protein activities (25):
- CAN.G1006.13
- CAN.G1014.56
- CAN.G123.6
- CAN.G1241.14
- CAN.G1249.5
- CAN.G1256.4
- CAN.G1281.5
- CAN.G134.63
- CAN.G1449.7
- CAN.G1461.3
- CAN.G147.11
- CAN.G1475.4
- CAN.G1536.1
- CAN.G162.105
- CAN.G1754.1
- CAN.G2029.1
- CAN.G260.1
- CAN.G369.6
- CAN.G628.57
- CAN.G699.2
- CAN.G771.21
- CAN.G812.42
- CAN.G912.8
- CAN.G941.32
- CAN.G999.4

Cytoskeleton organisation > microfilament network > actin-membrane compartment interaction (13):
- CAN.G1209.36
- CAN.G433.16
- CAN.G475.24
- CAN.G426.29
- CAN.G525.28
- CAN.G525.25
- CAN.G712.6
- CAN.G572.33
- CAN.G1402.9
- CAN.G2895.1
- CAN.G1229.1
- CAN.G1344.17
- CAN.G525.27

Identifier: 20.2
Parent bin: Cytoskeleton organisation
Child terms with annotated genes: Cytoskeleton organisation > microfilament network > actin filament protein (14); Cytoskeleton organisation > microfilament network > actin polymerisation (62); Cytoskeleton organisation > microfilament network > actin organisation (5); Cytoskeleton organisation > microfilament network > myosin microfilament-based motor protein activities (25); Cytoskeleton organisation > microfilament network > actin-membrane compartment interaction (13)
